Vesicle trafficking > ER export trafficking > Coat protein II (COPII) coatomer machinery
Glycine max, MapMan bin assignment (PLAZA 5.0)

Identifier: 22.1.1
Parent bin: Vesicle trafficking > ER export trafficking
Child terms with annotated genes: Vesicle trafficking > ER export trafficking > Coat protein II (COPII) coatomer machinery > coat protein complex (17); Vesicle trafficking > ER export trafficking > Coat protein II (COPII) coatomer machinery > coat protein recruiting (15)

Vesicle trafficking > ER export trafficking > Coat protein II (COPII) coatomer machinery > coat protein complex (17):
Glyma.05G149951, Glyma.10G144502, LOC100783637, LOC100784000, LOC100787533, LOC100788642, LOC100789860, LOC100791083, LOC100791527, LOC100794696, LOC100797752, LOC100798414, LOC100803793, LOC100803927, LOC100810009, LOC100813263, LOC100813940

Vesicle trafficking > ER export trafficking > Coat protein II (COPII) coatomer machinery > coat protein recruiting (15):
- LOC100811102 (protein transport protein SEC16B homolog)
- LOC100786727 (SEC12-like protein 2)
- LOC100499682 (GTP-binding protein SAR1A-like)
- LOC100305632 (uncharacterized LOC100305632)
- LOC100810637 (GTP-binding protein SAR1A)
- LOC100305650 (ARF-like GTPase family protein Sar1c-like protein)
- LOC100788066 (GTP-binding protein SAR1A)
- LOC100526929 (GTP-binding protein SAR1A)
- LOC100795053 (protein transport protein SEC16B homolog)
- LOC100815670 (GTP-binding protein SAR1A-like)
- LOC100810562 (protein transport protein SEC16B homolog)
- LOC100306687 (GTP-binding protein SAR1A-like)
- LOC100795588 (protein transport protein SEC16B homolog)
- LOC100500031 (uncharacterized LOC100500031)
- LOC100811178 (GTP-binding protein SAR1A-like)
